Organism: Lactobacillus acidophilus NCFM, genome GCF_000011985.1 (Bacilli); 1 of 2 orthologous groups of one pathway present.

- AdhE, Succinate-semialdehyde dehydrogenase (COG1012; EC 1.2.1.16): LBA_RS02435 (WP_003546132.1, 876 aa), LBA_RS08015 (WP_011254522.1, 460 aa)
  (1) succinate semialdehyde + NADP(+) + H2O = succinate + NADPH + 2 H(+). (2) succinate semialdehyde + NAD(+) + H2O = succinate + NADH + 2 H(+)
Not found in this genome: PutA (COG0506)

Pathway or system: Proline degradation.
